Mycobacteroides abscessus ATCC 19977

Carbohydrate-active enzymes of this genome, by CAZy family (locus or protein name [GenBank protein]).
Taxonomy ID: 561007
Lineage: cellular organisms; Bacteria; Bacillati; Actinomycetota; Actinomycetes; Mycobacteriales; Mycobacteriaceae; Mycobacteroides; Mycobacteroides abscessus
Glycoside Hydrolases (GH) in 28 proteins; GlycosylTransferases (GT) in 45 proteins; Carbohydrate Esterases (CE) in 17 proteins; Carbohydrate-Binding Modules (CBM) in 5 proteins

GH1 (1): MAB_3192c [CAM63269.1]
GH3 (1): MAB_4458c [CAM64527.1]
GH6 (1): MAB_4777c [CAM64845.1]
GH13 (2): MAB_1468c [CAM61554.1]; MAB_1565c [CAM61650.1]
GH15 (2): MAB_0578c [CAM60676.1]; MAB_1643 [CAM61728.1]
GH16 (2): MAB_1840c [CAM61923.1]; MAB_4740 [CAM64808.1]
GH19 (1): MAB_1805 [CAM61889.1]
GH27 (1): MAB_4303 [CAM64376.1]
GH38 (1): MAB_4227c [CAM64300.1]
GH57 (1): MAB_3365 [CAM63441.1]
GH63 (1): MAB_4920c [CAM64988.1]
GH76 (1): MAB_4257c [CAM64330.1]
GH183 (2): MAB_3454 [CAM63530.1]; MAB_0346 [CAM60445.1]
GH184 (1): MAB_0376 [CAM60475.1]
GHnc (8): MAB_1164 [CAM61252.1]; MAB_1367c [CAM61453.1]; MAB_0869c [CAM60963.1]; MAB_1597 (fragment) [CAM61682.1]; MAB_4080c [CAM64153.1]; MAB_1511 [CAM61597.1]; MAB_4782 [CAM64850.1]; MAB_4801 [CAM64869.1]
GT1 (7): MAB_3062c [CAM63140.1]; MAB_4104 (Gtf2) [CAM64177.1]; MAB_4107c (Gtf1) [CAM64180.1]; MAB_4112c (Gtf3) [CAM64185.1]; MAB_4685 + MAB_4686 [CAM64753.1]; MAB_4694c [CAM64762.1]; MAB_4695c (possible fragment) [CAM64763.1]
GT2 (7): MAB_0171 [CAM60271.1]; MAB_0202c [CAM60302.1]; MAB_0505c [CAM60604.1]; MAB_0926 [CAM61018.1]; MAB_2207 [CAM62288.1]; MAB_3612c [CAM63687.1]; MAB_3831c [CAM63906.1]
GT4 (11): MAB_1014c [CAM61104.1]; MAB_1018c [CAM61108.1]; MAB_1019c [CAM61109.1]; MAB_1351c [CAM61439.1]; MAB_1976 [CAM62058.1]; MAB_2182c [CAM62263.1]; MAB_2894c [CAM62973.1]; MAB_3366 [CAM63442.1]; MAB_3931c [CAM64005.1]; MAB_4057c [CAM64131.1]; MAB_4480c [CAM64549.1]
GT20 (1): MAB_4145 [CAM64218.1]
GT28 (1): MAB_2006 [CAM62088.1]
GT35 (2): MAB_1469 [CAM61555.1]; MAB_1854c [CAM61937.1]
GT39 (1): MAB_1122c [CAM61210.1]
GT51 (2): MAB_0408c [CAM60507.1]; MAB_4901c [CAM64969.1]
GT53 (3): MAB_0185c [CAM60285.1]; MAB_0186c [CAM60286.1]; MAB_0189c [CAM60289.1]
GT81 (1): MAB_1346 [CAM61434.1]
GT85 (1): MAB_0190c [CAM60290.1]
GT87 (4): MAB_0096 [CAM60196.1]; MAB_0281 [CAM60381.1]; phosphatidyl-myo-inositol pentamannoside synthase (PimE;MAB_1304) [CAM61392.1]; MAB_1985 [CAM62067.1]
GT89 (1): MAB_0174 [CAM60274.1]
GT119 (2): MAB_2005 [CAM62087.1]; MAB_0036c [CAM60138.1]
GTnc (1): MAB_1774 [CAM61858.1]
CE1 (4): MAB_0175 [CAM60275.1]; MAB_0176 [CAM60276.1]; MAB_0177 [CAM60277.1]; MAB_1579 [CAM61664.1]
CE4 (3): MAB_0459c [CAM60558.1]; MAB_1240 [CAM61328.1]; MAB_2935c [CAM63013.1]
CE5 (6): MAB_3272c (fragment) [CAM63348.1]; MAB_3763 [CAM63837.1]; MAB_3765 [CAM63839.1]; MAB_3766 [CAM63840.1]; MAB_3809c [CAM63884.1]; MAB_4405 [CAM64475.1]
CE9 (1): MAB_0362c [CAM60461.1]
CE14 (3): MAB_1203 [CAM61291.1]; MAB_1316 [CAM61404.1]; MAB_4015c [CAM64089.1]
CBM2 (1): MAB_2555 [CAM62636.1]
CBM48+GH13 (2): MAB_1467c [CAM61553.1]; MAB_2690 [CAM62770.1]
CBM50 (1): MAB_2373 [CAM62454.1]
CBM50+CBM50+CBM50 (1): MAB_4806c [CAM64874.1]